Acetyl-CoA biosynthesis in Microbotryum lychnidis-dioicae p1A1 Lamole

Class: Metabolic intermediate biosynthesis. Proteins placed by automatic annotation (unreviewed entries).

Sub-pathway: acetyl-CoA from acetate
Step 1 of 2: acetate kinase (EC 2.7.2.1). Genes: MVLG_05849 (U5HFH2)
  acetate + ATP = acetyl phosphate + ADP [RHEA:11352]
